Serotonin biosynthesis in Phocoena sinus

Class: Aromatic compound metabolism. Proteins placed by automatic annotation (unreviewed entries).

Sub-pathway: serotonin from L-tryptophan
Step 1 of 2: tryptophan 5-monooxygenase (EC 1.14.16.4). Genes: TPH1 (A0A8C9E1N6)
  (6R)-L-erythro-5,6,7,8-tetrahydrobiopterin + L-tryptophan + O2 = 5-hydroxy-L-tryptophan + (4aS,6R)-4a-hydroxy-L-erythro-5,6,7,8-tetrahydrobiopterin [RHEA:16709]
